EMBL GEMs Raineyella antarctica LZ 22: Glycerophospholipid metabolism
Organism: Raineyella antarctica LZ 22
64 reactions and 18 genes.
The model file names no subsystems; reactions are grouped by the subsystem or pathway that their identifiers have in BiGG, VMH, KEGG or MetaCyc, so a group may be only a fragment of its pathway.

1. 2-acyl-glycerophospho-ethanolamine acyltransferase (n-C12:0) (2AGPEAT120)
   2-Acyl-sn-glycero-3-phosphoethanolamine (n-C12:0) + ATP + Dodecanoate (n-C12:0) -> AMP + Phosphatidylethanolamine (didodecanoyl, n-C12:0) + Diphosphate  (cytosol)
   Genes: WP_092611935.1 or WP_092613501.1

2. 2-acyl-glycerophospho-ethanolamine acyltransferase (n-C14:0) (2AGPEAT140)
   2-Acyl-sn-glycero-3-phosphoethanolamine (n-C14:0) + ATP + Tetradecanoate (n-C14:0) -> AMP + Phosphatidylethanolamine (ditetradecanoyl, n-C14:0) + Diphosphate  (cytosol)
   Genes: WP_092611935.1 or WP_092613501.1

3. 2-acyl-glycerophospho-ethanolamine acyltransferase (n-C16:1) (2AGPEAT161)
   2-Acyl-sn-glycero-3-phosphoethanolamine (n-C16:1) + ATP + Hexadecenoate (n-C16:1) -> AMP + Phosphatidylethanolamine (dihexadec-9enoyl, n-C16:1) + Diphosphate  (cytosol)
   Genes: WP_092611935.1 or WP_092613501.1

4. 2-acyl-glycerophospho-glycerol acyltransferase (n-C12:0) (2AGPGAT120)
   2-Acyl-sn-glycero-3-phosphoglycerol (n-C12:0) + ATP + Dodecanoate (n-C12:0) -> AMP + Phosphatidylglycerol (didodecanoyl, n-C12:0) + Diphosphate  (cytosol)
   Genes: WP_092611935.1 or WP_092613501.1

5. 2-acyl-glycerophospho-glycerol acyltransferase (n-C14:0) (2AGPGAT140)
   2-Acyl-sn-glycero-3-phosphoglycerol (n-C14:0) + ATP + Tetradecanoate (n-C14:0) -> AMP + Phosphatidylglycerol (ditetradecanoyl, n-C14:0) + Diphosphate  (cytosol)
   Genes: WP_092611935.1 or WP_092613501.1

6. Acyl-(acyl carrier protein):phosphate acyltransferase (C14:1) (ACPPAT141)
   H+ + Phosphate + Cis-tetradec-7-enoyl-[acyl-carrier protein] (n-C14:1) -> Acyl carrier protein + Tetradecanoyl-phosphate (n-C14:1)  (cytosol)

7. Acylphosphatase (C14:1) (APH141)
   H2O + Tetradecanoyl-phosphate (n-C14:1) -> 2 H+ + Phosphate + Tetradecenoate (n-C14:1)  (cytosol)
   Genes: WP_092609236.1

8. 2-acyl-glycerophospho-ethanolamine acyltransferase (n-C14:1) (2AGPEAT141)
   2-Acyl-sn-glycero-3-phosphoethanolamine (n-C14:1) + ATP + Tetradecenoate (n-C14:1) -> AMP + Phosphatidylethanolamine (ditetradec-7-enoyl, n-C14:1) + Diphosphate  (cytosol)
   Genes: WP_092611935.1 or WP_092613501.1

9. 2-acyl-glycerophospho-glycerol acyltransferase (n-C14:1) (2AGPGAT141)
   2-Acyl-sn-glycero-3-phosphoglycerol (n-C14:1) + ATP + Tetradecenoate (n-C14:1) -> AMP + Phosphatidylglycerol (ditetradec-7-enoyl, n-C14:1) + Diphosphate  (cytosol)
   Genes: WP_092611935.1 or WP_092613501.1

10. Acyl-(acyl carrier protein):phosphate acyltransferase (C18:0) (ACPPAT180)
   H+ + Octadecanoyl-ACP (n-C18:0ACP) + Phosphate -> Acyl carrier protein + Octadecanoyl-phosphate (n-C18:0)  (cytosol)

11. Acylphosphatase (C18:0) (APH180)
   H2O + Octadecanoyl-phosphate (n-C18:0) -> 2 H+ + Octadecanoate (n-C18:0) + Phosphate  (cytosol)
   Genes: WP_092609236.1

12. 2-acyl-glycerophospho-ethanolamine acyltransferase (n-C18:0) (2AGPEAT180), EC 2.3.1.40
   2-Acyl-sn-glycero-3-phosphoethanolamine (n-C18:0) + ATP + Octadecanoate (n-C18:0) -> AMP + Phosphatidylethanolamine (dioctadecanoyl, n-C18:0) + Diphosphate  (cytosol)
   Genes: WP_092611935.1 or WP_092613501.1

13. 2-acyl-glycerophospho-glycerol acyltransferase (n-C18:0) (2AGPGAT180)
   2-Acyl-sn-glycero-3-phosphoglycerol (n-C18:0) + ATP + Octadecanoate (n-C18:0) -> AMP + Phosphatidylglycerol (dioctadecanoyl, n-C18:0) + Diphosphate  (cytosol)
   Genes: WP_092611935.1 or WP_092613501.1

14. Acyl-(acyl carrier protein):phosphate acyltransferase (C18:1) (ACPPAT181)
   H+ + Cis-octadec-11-enoyl-[acyl-carrier protein] (n-C18:1) + Phosphate -> Acyl carrier protein + Octadecanoyl-phosphate (n-C18:1)  (cytosol)

15. Acylphosphatase (C18:1) (APH181)
   H2O + Octadecanoyl-phosphate (n-C18:1) -> 2 H+ + Octadecenoate (n-C18:1) + Phosphate  (cytosol)
   Genes: WP_092609236.1

16. 2-acyl-glycerophospho-ethanolamine acyltransferase (n-C18:1) (2AGPEAT181)
   2-Acyl-sn-glycero-3-phosphoethanolamine (n-C18:1) + ATP + Octadecenoate (n-C18:1) -> AMP + Phosphatidylethanolamine (dioctadec-11-enoyl, n-C18:1) + Diphosphate  (cytosol)
   Genes: WP_092611935.1 or WP_092613501.1

17. Diacylglycerol kinase (n-C12:0) (DAGK120)
   1,2-Diacyl-sn-glycerol (didodecanoyl, n-C12:0) + ATP -> ADP + H+ + 1,2-didodecanoyl-sn-glycerol 3-phosphate  (cytosol)
   Genes: WP_092605268.1

18. Diacylglycerol kinase (n-C14:0) (DAGK140)
   1,2-Diacyl-sn-glycerol (ditetradecanoyl, n-C14:0) + ATP -> ADP + H+ + 1,2-ditetradecanoyl-sn-glycerol 3-phosphate  (cytosol)
   Genes: WP_092605268.1

19. Diacylglycerol kinase (n-C14:1) (DAGK141)
   1,2-Diacyl-sn-glycerol (ditetradec-7-enoyl, n-C14:1) + ATP -> ADP + H+ + 1,2-ditetradec-7-enoyl-sn-glycerol 3-phosphate  (cytosol)
   Genes: WP_092605268.1

20. Diacylglycerol kinase (n-C16:1) (DAGK161)
   1,2-Diacyl-sn-glycerol (dihexadec-9-enoyl, n-C16:1) + ATP -> ADP + H+ + 1,2-dihexadec-9-enoyl-sn-glycerol 3-phosphate  (cytosol)
   Genes: WP_092605268.1

21. CDP-diacylglycerol synthetase (n-C16:1) (DASYN161), EC 2.7.7.41
   CTP + H+ + 1,2-dihexadec-9-enoyl-sn-glycerol 3-phosphate -> CDP-1,2-dihexadec-9-enoylglycerol + Diphosphate  (cytosol)

22. Phosphatidylglycerol synthase (n-C16:1) (PGSA161), EC 2.7.8.5
   CDP-1,2-dihexadec-9-enoylglycerol + Glycerol 3-phosphate -> CMP + H+ + Phosphatidylglycerophosphate (dihexadec-9-enoyl, n-C16:1)  (cytosol)
   Genes: WP_092605634.1

23. Phosphatidylglycerol phosphate phosphatase (n-C16:1) (PGPP161), EC 3.1.3.27
   H2O + Phosphatidylglycerophosphate (dihexadec-9-enoyl, n-C16:1) -> Phosphatidylglycerol (dihexadec-9-enoyl, n-C16:1) + Phosphate  (cytosol)

24. Lysophospholipase L2 (2-acylglycerophosphoethanolamine, n-C16:0) (LPLIPAL2E160), EC 3.1.1.5
   2-Acyl-sn-glycero-3-phosphoethanolamine (n-C16:0) + H2O -> Sn-Glycero-3-phosphoethanolamine + H+ + Hexadecanoate (n-C16:0)  (cytosol)
   Genes: WP_092608843.1

25. Glycerophosphodiester phosphodiesterase (Glycerophosphoethanolamine) (GPDDA2), EC 3.1.4.46
   Sn-Glycero-3-phosphoethanolamine + H2O -> Ethanolamine + Glycerol 3-phosphate + H+  (cytosol)
   Genes: WP_092608509.1 or WP_092612086.1 or WP_092612396.1

26. Glycerol-3-phosphate acyltransferase (C16:0) (G3PAT160), EC 2.3.1.15
   Glycerol 3-phosphate + Palmitoyl-ACP (n-C16:0ACP) -> 1-hexadecanoyl-sn-glycerol 3-phosphate + Acyl carrier protein  (cytosol)

27. 1-hexadecanoyl-sn-glycerol 3-phosphate O-acyltransferase (n-C16:0) (AGPAT160), EC 2.3.1.51
   1-hexadecanoyl-sn-glycerol 3-phosphate + Palmitoyl-ACP (n-C16:0ACP) -> Acyl carrier protein + 1,2-dihexadecanoyl-sn-glycerol 3-phosphate  (cytosol)
   Genes: WP_092606037.1

28. CDP-diacylglycerol synthetase (n-C16:0) (DASYN160), EC 2.7.7.41
   CTP + H+ + 1,2-dihexadecanoyl-sn-glycerol 3-phosphate -> CDP-1,2-dihexadecanoylglycerol + Diphosphate  (cytosol)
   Genes: WP_092611474.1

29. CDPPT160
   CDP-1,2-dihexadecanoylglycerol + Myo-Inositol -> CMP + H+ + Phosphatidyl 1D myo inositol  (cytosol)
   Genes: WP_092609247.1

30. Phosphatidylglycerol synthase (n-C16:0) (PGSA160), EC 2.7.8.5
   CDP-1,2-dihexadecanoylglycerol + Glycerol 3-phosphate -> CMP + H+ + Phosphatidylglycerophosphate (dihexadecanoyl, n-C16:0)  (cytosol)
   Genes: WP_092605634.1 or WP_092609274.1

31. Phosphatidylserine syntase (n-C16:0) (PSSA160), EC 2.7.8.8
   CDP-1,2-dihexadecanoylglycerol + L-Serine -> CMP + H+ + Phosphatidylserine (dihexadecanoyl, n-C16:0)  (cytosol)

32. Phosphatidylserine decarboxylase (n-C16:0) (PSD160), EC 4.1.1.65
   H+ + Phosphatidylserine (dihexadecanoyl, n-C16:0) -> CO2 + Phosphatidylethanolamine (dihexadecanoyl, n-C16:0)  (cytosol)

33. Phosphatidate phosphatase (n-C16:0) (PAPA160), EC 3.1.3.4
   H2O + 1,2-dihexadecanoyl-sn-glycerol 3-phosphate -> 1,2-Diacyl-sn-glycerol (dihexadecanoyl, n-C16:0) + Phosphate  (cytosol)
   Genes: WP_092613543.1

34. Diacylglycerol kinase (n-C16:0) (DAGK160), EC 2.7.1.107
   1,2-Diacyl-sn-glycerol (dihexadecanoyl, n-C16:0) + ATP -> ADP + H+ + 1,2-dihexadecanoyl-sn-glycerol 3-phosphate  (cytosol)
   Genes: WP_092605268.1

35. Glycerol-3-phosphate acyltransferase (C18:0) (G3PAT180), EC 2.3.1.15
   Glycerol 3-phosphate + Octadecanoyl-ACP (n-C18:0ACP) -> 1-octadecanoyl-sn-glycerol 3-phosphate + Acyl carrier protein  (cytosol)

36. 1-octadecanoyl-sn-glycerol 3-phosphate O-acyltransferase (n-C18:0) (AGPAT180), EC 2.3.1.51
   1-octadecanoyl-sn-glycerol 3-phosphate + Octadecanoyl-ACP (n-C18:0ACP) -> Acyl carrier protein + 1,2-dioctadecanoyl-sn-glycerol 3-phosphate  (cytosol)

37. CDP-diacylglycerol synthetase (n-C18:0) (DASYN180), EC 2.7.7.41
   CTP + H+ + 1,2-dioctadecanoyl-sn-glycerol 3-phosphate -> CDP-1,2-dioctadecanoylglycerol + Diphosphate  (cytosol)

38. Phosphatidylserine syntase (n-C18:0) (PSSA180), EC 2.7.8.8
   CDP-1,2-dioctadecanoylglycerol + L-Serine -> CMP + H+ + Phosphatidylserine (dioctadecanoyl, n-C18:0)  (cytosol)

39. Phosphatidylserine decarboxylase (n-C18:0) (PSD180), EC 4.1.1.65
   H+ + Phosphatidylserine (dioctadecanoyl, n-C18:0) -> CO2 + Phosphatidylethanolamine (dioctadecanoyl, n-C18:0)  (cytosol)

40. Glycerol-3-phosphate dehydrogenase (NAD) (G3PD1), EC 1.1.1.94
   Glycerol 3-phosphate + NAD+ <-> Dihydroxyacetone phosphate + H+ + NADH  (cytosol)
   Genes: WP_092608220.1 or WP_092609063.1 or WP_092613758.1

41. 2-acyl-glycerophospho-ethanolamine acyltransferase (n-C16:0) (2AGPEAT160), EC 2.3.1.40
   2-Acyl-sn-glycero-3-phosphoethanolamine (n-C16:0) + ATP + Hexadecanoate (n-C16:0) -> AMP + Phosphatidylethanolamine (dihexadecanoyl, n-C16:0) + Diphosphate  (cytosol)
   Genes: WP_092611935.1 or WP_092613501.1

42. 2-acyl-glycerophospho-glycerol acyltransferase (n-C16:0) (2AGPGAT160)
   2-Acyl-sn-glycero-3-phosphoglycerol (n-C16:0) + ATP + Hexadecanoate (n-C16:0) -> AMP + Phosphatidylglycerol (dihexadecanoyl, n-C16:0) + Diphosphate  (cytosol)
   Genes: WP_092611935.1 or WP_092613501.1

43. Lysophospholipase L2 (2-acylglycerophosphoethanolamine, n-C18:0) (LPLIPAL2E180), EC 3.1.1.5
   2-Acyl-sn-glycero-3-phosphoethanolamine (n-C18:0) + H2O -> Sn-Glycero-3-phosphoethanolamine + H+ + Octadecanoate (n-C18:0)  (cytosol)
   Genes: WP_092608843.1

44. Lysophospholipase L2 (2-acylglycerophosphoglycerol, n-C16:0) (LPLIPAL2G160)
   2-Acyl-sn-glycero-3-phosphoglycerol (n-C16:0) + H2O -> Glycerophosphoglycerol + H+ + Hexadecanoate (n-C16:0)  (cytosol)

45. Glycerophosphodiester phosphodiesterase (Glycerophosphoglycerol) (GPDDA4), EC 3.1.4.46
   Glycerophosphoglycerol + H2O -> Glycerol + Glycerol 3-phosphate + H+  (cytosol)
   Genes: WP_092612396.1

46. Phosphatidate phosphatase (periplasmic, n-C12:0) (PAPA120pp)
   H2O + 1,2-didodecanoyl-sn-glycerol 3-phosphate -> 1,2-Diacyl-sn-glycerol (didodecanoyl, n-C12:0) + Phosphate  (periplasm)

47. Phosphatidate phosphatase (periplasmic, n-C14:0) (PAPA140pp)
   H2O + 1,2-ditetradecanoyl-sn-glycerol 3-phosphate -> 1,2-Diacyl-sn-glycerol (ditetradecanoyl, n-C14:0) + Phosphate  (periplasm)

48. Phosphatidate phosphatase (periplasmic, n-C14:1) (PAPA141pp)
   H2O + 1,2-ditetradec-7-enoyl-sn-glycerol 3-phosphate -> 1,2-Diacyl-sn-glycerol (ditetradec-7-enoyl, n-C14:1) + Phosphate  (periplasm)

49. Phosphatidylglycerol phosphate phosphatase (periplasm, n-C16:0) (PGPP160pp), EC 3.1.3.27
   H2O + Phosphatidylglycerophosphate (dihexadecanoyl, n-C16:0) -> Phosphatidylglycerol (dihexadecanoyl, n-C16:0) + Phosphate  (periplasm)

50. Phospholipase A1 (phosphatidylglycerol, n-C16:0) (periplasm) (PLIPA1G160pp)
   H2O + Phosphatidylglycerol (dihexadecanoyl, n-C16:0) -> 2-Acyl-sn-glycero-3-phosphoglycerol (n-C16:0) + H+ + Hexadecanoate (n-C16:0)  (periplasm)

51. Phospholipase A1 (phosphatidylethanolamine, n-C12:0) (periplasm) (PLIPA1E120pp)
   H2O + Phosphatidylethanolamine (didodecanoyl, n-C12:0) -> 2-Acyl-sn-glycero-3-phosphoethanolamine (n-C12:0) + Dodecanoate (n-C12:0) + H+  (periplasm)

52. Phospholipase A1 (phosphatidylethanolamine, n-C14:0) (periplasm) (PLIPA1E140pp)
   H2O + Phosphatidylethanolamine (ditetradecanoyl, n-C14:0) -> 2-Acyl-sn-glycero-3-phosphoethanolamine (n-C14:0) + H+ + Tetradecanoate (n-C14:0)  (periplasm)

53. Phospholipase A1 (phosphatidylethanolamine, n-C14:1) (periplasm) (PLIPA1E141pp)
   H2O + Phosphatidylethanolamine (ditetradec-7-enoyl, n-C14:1) -> 2-Acyl-sn-glycero-3-phosphoethanolamine (n-C14:1) + H+ + Tetradecenoate (n-C14:1)  (periplasm)

54. Phospholipase A1 (phosphatidylethanolamine, n-C16:0) (periplasm) (PLIPA1E160pp), EC 3.1.1.32
   H2O + Phosphatidylethanolamine (dihexadecanoyl, n-C16:0) -> 2-Acyl-sn-glycero-3-phosphoethanolamine (n-C16:0) + H+ + Hexadecanoate (n-C16:0)  (periplasm)

55. Phospholipase A1 (phosphatidylethanolamine, n-C16:1) (periplasm) (PLIPA1E161pp)
   H2O + Phosphatidylethanolamine (dihexadec-9enoyl, n-C16:1) -> 2-Acyl-sn-glycero-3-phosphoethanolamine (n-C16:1) + H+ + Hexadecenoate (n-C16:1)  (periplasm)

56. Phospholipase A1 (phosphatidylethanolamine, n-C18:0) (periplasm) (PLIPA1E180pp), EC 3.1.1.32
   H2O + Phosphatidylethanolamine (dioctadecanoyl, n-C18:0) -> 2-Acyl-sn-glycero-3-phosphoethanolamine (n-C18:0) + H+ + Octadecanoate (n-C18:0)  (periplasm)

57. Phospholipase A1 (phosphatidylethanolamine, n-C18:1) (periplasm) (PLIPA1E181pp)
   H2O + Phosphatidylethanolamine (dioctadec-11-enoyl, n-C18:1) -> 2-Acyl-sn-glycero-3-phosphoethanolamine (n-C18:1) + H+ + Octadecenoate (n-C18:1)  (periplasm)

58. Phospholipase A1 (phosphatidylglycerol, n-C12:0) (periplasm) (PLIPA1G120pp)
   H2O + Phosphatidylglycerol (didodecanoyl, n-C12:0) -> 2-Acyl-sn-glycero-3-phosphoglycerol (n-C12:0) + Dodecanoate (n-C12:0) + H+  (periplasm)

59. Phospholipase A1 (phosphatidylglycerol, n-C14:0) (periplasm) (PLIPA1G140pp)
   H2O + Phosphatidylglycerol (ditetradecanoyl, n-C14:0) -> 2-Acyl-sn-glycero-3-phosphoglycerol (n-C14:0) + H+ + Tetradecanoate (n-C14:0)  (periplasm)

60. Phospholipase A1 (phosphatidylglycerol, n-C14:1) (periplasm) (PLIPA1G141pp)
   H2O + Phosphatidylglycerol (ditetradec-7-enoyl, n-C14:1) -> 2-Acyl-sn-glycero-3-phosphoglycerol (n-C14:1) + H+ + Tetradecenoate (n-C14:1)  (periplasm)

61. Phospholipase A1 (phosphatidylglycerol, n-C18:0) (periplasm) (PLIPA1G180pp)
   H2O + Phosphatidylglycerol (dioctadecanoyl, n-C18:0) -> 2-Acyl-sn-glycero-3-phosphoglycerol (n-C18:0) + H+ + Octadecanoate (n-C18:0)  (periplasm)

62. Cardiolipin hydrolase (periplasm, n-C16:1) (CLPNH161pp)
   Cardiolipin (tetrahexadec-9-enoyl, n-C16:1) + H2O -> H+ + 1,2-dihexadec-9-enoyl-sn-glycerol 3-phosphate + Phosphatidylglycerol (dihexadec-9-enoyl, n-C16:1)  (periplasm)

63. Phosphatidate phosphatase (periplasmic, n-C16:1) (PAPA161pp)
   H2O + 1,2-dihexadec-9-enoyl-sn-glycerol 3-phosphate -> 1,2-Diacyl-sn-glycerol (dihexadec-9-enoyl, n-C16:1) + Phosphate  (periplasm)

64. Cardiolipin synthase (periplasmic, n-C16:1) (CLPNS161pp)
   2 Phosphatidylglycerol (dihexadec-9-enoyl, n-C16:1) <-> Cardiolipin (tetrahexadec-9-enoyl, n-C16:1) + Glycerol  (periplasm)
   Genes: WP_092610872.1